Arginine and proline metabolism in Corynebacterium urealyticum DSM 7109
Subsystem of EMBL GEMs Corynebacterium urealyticum DSM 7109, a genome-scale metabolic model of Corynebacterium urealyticum DSM 7109. It holds 22 reactions and 17 genes.
The model file names no subsystems; reactions are grouped by the subsystem or pathway that their identifiers have in BiGG, VMH, KEGG or MetaCyc, so a group may be only a fragment of its pathway.

1. Acetylornithine deacetylase, EC 3.5.1.16
   N2-Acetyl-L-ornithine + H2O => Acetate + Ornithine  (cytosol)

2. Ornithine carbamoyltransferase, EC 2.1.3.3
   Carbamoyl phosphate + Ornithine <=> L-Citrulline + H+ + Phosphate  (cytosol)
   Genes: argF

3. Argininosuccinate synthase, EC 6.3.4.5
   L-Aspartate + ATP + L-Citrulline => AMP + N(omega)-(L-Arginino)succinate + H+ + Diphosphate  (cytosol)
   Genes: CKV82_RS02740

4. Argininosuccinate lyase, EC 4.3.2.1
   N(omega)-(L-Arginino)succinate <=> L-Arginine + Fumarate  (cytosol)
   Genes: WP_012360358.1

5. Ornithine cyclodeaminase, EC 4.3.1.12
   Ornithine => Ammonium + L-Proline  (cytosol)
   Genes: CKV82_RS03560

6. Proline dehydrogenase, EC 1.5.99.8
   FAD + L-Proline => 1-Pyrroline-5-carboxylate + FADH2 + H+  (cytosol)
   Genes: WP_012360750.1

7. 1-pyrroline-5-carboxylate dehydrogenase, EC 1.5.1.12
   1-Pyrroline-5-carboxylate + 2 H2O + NAD+ => L-Glutamate + H+ + NADH  (cytosol)
   Genes: WP_012360750.1

8. N-acetylglutamate synthase, EC 2.3.1.1
   Acetyl-CoA + L-Glutamate => N-Acetyl-L-glutamate + CoA + H+  (cytosol)
   Genes: argJ

9. Acetylglutamate kinase, EC 2.7.2.8
   N-Acetyl-L-glutamate + ATP => N-Acetyl-L-glutamyl 5-phosphate + ADP  (cytosol)
   Genes: argB

10. N-acetyl-g-glutamyl-phosphate reductase, EC 1.2.1.38
   N-Acetyl-L-glutamate 5-semialdehyde + NADP+ + Phosphate <=> N-Acetyl-L-glutamyl 5-phosphate + H+ + NADPH  (cytosol)
   Genes: argC

11. Acetylornithine transaminase, EC 2.6.1.11
   N2-Acetyl-L-ornithine + 2-Oxoglutarate <=> N-Acetyl-L-glutamate 5-semialdehyde + L-Glutamate  (cytosol)
   Genes: CKV82_RS02755

12. Glutamate 5-kinase, EC 2.7.2.11
   ATP + L-Glutamate => ADP + L-Glutamate 5-phosphate  (cytosol)
   Genes: WP_012360613.1

13. Glutamate-5-semialdehyde dehydrogenase, EC 1.2.1.41
   L-Glutamate 5-phosphate + H+ + NADPH => L-Glutamate 5-semialdehyde + NADP+ + Phosphate  (cytosol)
   Genes: CKV82_RS04005

14. L-glutamate 5-semialdehyde dehydratase (spontaneous)
   L-Glutamate 5-semialdehyde => 1-Pyrroline-5-carboxylate + H+ + H2O  (cytosol)
   Genes: none (spontaneous)

15. Pyrroline-5-carboxylate reductase, EC 1.5.1.2
   1-Pyrroline-5-carboxylate + 2 H+ + NADPH => NADP+ + L-Proline  (cytosol)
   Genes: proC

16. Pyrroline-5-carboxylate reductase(nadh), EC 1.5.99.8
   1-Pyrroline-5-carboxylate + 2 H+ + NADH => NAD+ + L-Proline  (cytosol)
   Genes: proC

17. Glutamate 5 semialdehyde dehydrogenase, EC 1.2.1.41
   L-Glutamate 5-phosphate + H+ + NADH => L-Glutamate 5-semialdehyde + NAD+ + Phosphate  (cytosol)
   Genes: CKV82_RS04005

18. Carbamoyl-phosphate synthase (glutamine-hydrolysing), EC 6.3.5.5
   2 ATP + L-Glutamine + H2O + Bicarbonate => 2 ADP + Carbamoyl phosphate + L-Glutamate + 2 H+ + Phosphate  (cytosol)
   Genes: carA

19. Putrescine Transaminase, EC 2.6.1.82
   2-Oxoglutarate + Putrescine => 4-Aminobutanal + L-Glutamate  (cytosol)

20. Aminobutyraldehyde dehydrogenase, EC 1.2.1.3
   4-Aminobutanal + H2O + NAD+ => 4-Aminobutanoate + 2 H+ + NADH  (cytosol)
   Genes: WP_012361230.1

21. Succinate-semialdehyde dehydrogenase (NAD), EC 1.2.1.24
   H2O + NAD+ + Succinic semialdehyde => 2 H+ + NADH + Succinate  (cytosol)
   Genes: CKV82_RS04750 or CKV82_RS06045 or (CKV82_RS00110 and CKV82_RS06045)

22. Succinate-semialdehyde dehydrogenase (NADP), EC 1.2.1.79
   H2O + NADP+ + Succinic semialdehyde => 2 H+ + NADPH + Succinate  (cytosol)
   Genes: CKV82_RS00110 or CKV82_RS04750 or CKV82_RS06045 or (CKV82_RS00110 and CKV82_RS06045)

Genes: WP_012361230.1, argB, argJ, CKV82_RS02755, argC, WP_012360358.1, CKV82_RS02740, carA, CKV82_RS04005, WP_012360613.1, argF, CKV82_RS03560, WP_012360750.1, proC, CKV82_RS04750, CKV82_RS06045, CKV82_RS00110